Organism: Rattus norvegicus (translated from human by orthology)

Regulation collected from pathway and interaction resources:
- Signalling regulators without a cited paper, each activates [this gene product]: Sct [Wang]
- Nkx2-2 induces transcription of [this gene product] [NTNU.Curated; PMID 10940482]

Target: Ppy
Identifier: P06303
Protein name: Pancreatic polypeptide prohormone